Complex: Predicted complex CAPN8-CAPNS1-CAST-LIX1L
Organism: Homo sapiens
Complex Portal accession: CPX-25459

Components:
1. CAPN8 (Calpain-8, UniProt A6NHC0)
2. CAPNS1 (Calpain small subunit 1, UniProt P04632)
3. CAST (Calpastatin, UniProt P20810)
4. LIX1L (LIX1-like protein, UniProt Q8IVB5)

hu.MAP: huMAP3_15135.1
Evidence: machine learning method evidence used in automatic assertion (ECO:0008004)